Pectin degradation in Prevotella aff. ruminicola Tc2-24

Class: Glycan metabolism. Proteins placed by automatic annotation (unreviewed entries).

Sub-pathway: 2-dehydro-3-deoxy-D-gluconate from pectin
Step 4 of 5: 5-dehydro-4-deoxy-D-glucuronate isomerase (EC 5.3.1.17). Genes: kduI (SAMN04487850_1371, A0A1I0NUZ4)
  5-dehydro-4-deoxy-D-glucuronate = 3-deoxy-D-glycero-2,5-hexodiulosonate [RHEA:23896]
